Aeromonas_bestiarum_S24_bc24__testmultiplegenomes_RAST_fbamodel_SEED_model (TheMEMOLab/SalmonMicrobialGenomeAtlas_SMGA): Glyoxylate and dicarboxylate metabolism
Organism: Aeromonas bestiarum
8 reactions and 11 genes.
The model file names no subsystems; reactions are grouped by the subsystem or pathway that their identifiers have in BiGG, VMH, KEGG or MetaCyc, so a group may be only a fragment of its pathway.

1. (3R)-3-Hydroxybutanoyl-CoA hydro-lyase (rxn02168_c0), EC 4.2.1.55
   (R)-3-Hydroxybutanoyl-CoA ⇌ H2O + Crotonyl-CoA  (cytosol_0)
   Genes: Aeromonas_bestiarum_S24_bc24__testmultiplegenomes.RAST.CDS.2713

2. isocitrate glyoxylate lyase succinate forming (rxn00336_c0), EC 4.1.3.1
   Isocitrate → Succinate + Glyoxalate  (cytosol_0)
   Genes: Aeromonas_bestiarum_S24_bc24__testmultiplegenomes.RAST.CDS.2177

3. 4 hydroxy 2 oxoglutarate glyoxylate lyase pyruvate forming (rxn00328_c0), EC 4.1.3.16, 4.1.3.42
   4-Hydroxy-2-oxoglutarate ⇌ Pyruvate + Glyoxalate  (cytosol_0)
   Genes: Aeromonas_bestiarum_S24_bc24__testmultiplegenomes.RAST.CDS.411 and Aeromonas_bestiarum_S24_bc24__testmultiplegenomes.RAST.CDS.411

4. hydrogen-peroxide:hydrogen-peroxide oxidoreductase (rxn00006_c0), EC 1.11.1.21, 1.11.1.6
   2 H2O + O2 → 2 H2O2  (cytosol_0)
   Genes: Aeromonas_bestiarum_S24_bc24__testmultiplegenomes.RAST.CDS.944

5. 3 Hydroxybutanoyl CoA NADP plus oxidoreductase (rxn01453_c0), EC 1.1.1.36
   NADP + (R)-3-Hydroxybutanoyl-CoA ⇌ NADPH + H+ + Acetoacetyl-CoA  (cytosol_0)
   Genes: Aeromonas_bestiarum_S24_bc24__testmultiplegenomes.RAST.CDS.2647

6. 10-Formyltetrahydrofolate amidohydrolase (rxn00691_c0), EC 3.5.1.10
   H2O + 10-Formyltetrahydrofolate → Formate + H+ + Tetrahydrofolate  (cytosol_0)
   Genes: Aeromonas_bestiarum_S24_bc24__testmultiplegenomes.RAST.CDS.3823

7. Formate:NAD+ oxidoreductase (rxn00371_c0), EC 1.17.1.9, 1.2.1.2
   NAD + Formate → NADH + CO2  (cytosol_0)
   Genes: Aeromonas_bestiarum_S24_bc24__testmultiplegenomes.RAST.CDS.1931 or Aeromonas_bestiarum_S24_bc24__testmultiplegenomes.RAST.CDS.3806

8. 2-Phosphoglycolate phosphohydrolase (rxn00980_c0), EC 3.1.3.18
   H2O + 2-Phosphoglycolate → Phosphate + Glycolate  (cytosol_0)
   Genes: Aeromonas_bestiarum_S24_bc24__testmultiplegenomes.RAST.CDS.1809 or Aeromonas_bestiarum_S24_bc24__testmultiplegenomes.RAST.CDS.2796 or Aeromonas_bestiarum_S24_bc24__testmultiplegenomes.RAST.CDS.2796 or Aeromonas_bestiarum_S24_bc24__testmultiplegenomes.RAST.CDS.2894

Genes: Aeromonas_bestiarum_S24_bc24__testmultiplegenomes.RAST.CDS.2713, Aeromonas_bestiarum_S24_bc24__testmultiplegenomes.RAST.CDS.2177, Aeromonas_bestiarum_S24_bc24__testmultiplegenomes.RAST.CDS.944, Aeromonas_bestiarum_S24_bc24__testmultiplegenomes.RAST.CDS.1931, Aeromonas_bestiarum_S24_bc24__testmultiplegenomes.RAST.CDS.3806, Aeromonas_bestiarum_S24_bc24__testmultiplegenomes.RAST.CDS.2647, Aeromonas_bestiarum_S24_bc24__testmultiplegenomes.RAST.CDS.411, Aeromonas_bestiarum_S24_bc24__testmultiplegenomes.RAST.CDS.3823, Aeromonas_bestiarum_S24_bc24__testmultiplegenomes.RAST.CDS.1809, Aeromonas_bestiarum_S24_bc24__testmultiplegenomes.RAST.CDS.2796, Aeromonas_bestiarum_S24_bc24__testmultiplegenomes.RAST.CDS.2894